EMBL GEMs Bifidobacterium tsurumiense JCM 13495: Pyruvate metabolism
Organism: Bifidobacterium tsurumiense JCM 13495
5 reactions and 6 genes.
The model file names no subsystems; reactions are grouped by the subsystem or pathway that their identifiers have in BiGG, VMH, KEGG or MetaCyc, so a group may be only a fragment of its pathway.

1. Acetaldehyde dehydrogenase (acetylating), EC 1.2.1.10
   Acetaldehyde + Coenzyme A + Nicotinamide adenine dinucleotide <=> Acetyl-CoA + H+ + Nicotinamide adenine dinucleotide - reduced  (cytosol)
   Genes: WP_026641550.1

2. Phosphotransacetylase, EC 2.3.1.8
   Acetyl-CoA + Phosphate <=> Acetyl phosphate + Coenzyme A  (cytosol)
   Genes: WP_026641991.1

3. Acetate kinase, EC 2.7.2.15
   Acetate + ATP <=> Acetyl phosphate + ADP  (cytosol)
   Genes: WP_026641990.1 or WP_081693575.1

4. Aldose reductase (acetol)
   Acetol + H+ + Nicotinamide adenine dinucleotide phosphate - reduced => (S)-Propane-1,2-diol + Nicotinamide adenine dinucleotide phosphate  (cytosol)

5. Pyruvate formate lyase, EC 2.3.1.54
   Coenzyme A + Pyruvate => Acetyl-CoA + Formate  (cytosol)
   Genes: WP_026642594.1 or (WP_026642594.1 and WP_026642595.1)